One subsystem of Vibrio_splendidus_S51_bc46_testmultiplegenomes (TheMEMOLab/SalmonMicrobialGenomeAtlas_SMGA), a genome-scale metabolic model of Vibrio splendidus: 23 reactions and 34 genes.
The model file names no subsystems; reactions are grouped by the subsystem or pathway that their identifiers have in BiGG, VMH, KEGG or MetaCyc, so a group may be only a fragment of its pathway.

1. Carbon dioxide ammonia ligase ADP forming carbamate phosphorylating, EC 6.3.4.16, 6.3.4.16-
   2 ATP + H2O + CO2 + Ammonium → 3 H+ + 2 ADP + Phosphate + Carbamoyl phosphate  (cytosol)
   Genes: Vibrio_splendidus_S51_bc46__testmultiplegenomes.RAST.CDS.2685

2. N Acetyl L aspartate amidohydrolase, EC 3.5.1.15
   H2O + N-Acetyl-L-aspartate ⇌ Acetate + L-Aspartate  (cytosol)
   Genes: Vibrio_splendidus_S51_bc46__testmultiplegenomes.RAST.CDS.1357

3. L Aspartate 2 oxoglutarate aminotransferase, EC 2.6.1.1
   2-Oxoglutarate + L-Aspartate ⇌ L-Glutamate + Oxaloacetate  (cytosol)
   Genes: Vibrio_splendidus_S51_bc46__testmultiplegenomes.RAST.CDS.4347 or (Vibrio_splendidus_S51_bc46__testmultiplegenomes.RAST.CDS.3392 or Vibrio_splendidus_S51_bc46__testmultiplegenomes.RAST.CDS.4274 or Vibrio_splendidus_S51_bc46__testmultiplegenomes.RAST.CDS.1234)

4. L Glutamate NADP plus oxidoreductase transaminating, EC 1.4.1.13
   NADP+ + 2 L-Glutamate ⇌ H+ + NADPH + 2-Oxoglutarate + L-Glutamine  (cytosol)
   Genes: (Vibrio_splendidus_S51_bc46__testmultiplegenomes.RAST.CDS.4090 or Vibrio_splendidus_S51_bc46__testmultiplegenomes.RAST.CDS.948 or Vibrio_splendidus_S51_bc46__testmultiplegenomes.RAST.CDS.494 or Vibrio_splendidus_S51_bc46__testmultiplegenomes.RAST.CDS.492 or Vibrio_splendidus_S51_bc46__testmultiplegenomes.RAST.CDS.3102) and (Vibrio_splendidus_S51_bc46__testmultiplegenomes.RAST.CDS.493 or Vibrio_splendidus_S51_bc46__testmultiplegenomes.RAST.CDS.491)

5. L glutamate NAD plus oxidoreductase deaminating, EC 1.4.1.2, 1.4.1.3, 1.4.1.4
   H2O + NAD+ + L-Glutamate ⇌ H+ + Ammonium + NADH + 2-Oxoglutarate  (cytosol)
   Genes: Vibrio_splendidus_S51_bc46__testmultiplegenomes.RAST.CDS.1697

6. L Glutamate NADP plus oxidoreductase deaminating, EC 1.4.1.3, 1.4.1.4
   H2O + NADP+ + L-Glutamate ⇌ H+ + Ammonium + NADPH + 2-Oxoglutarate  (cytosol)
   Genes: (Vibrio_splendidus_S51_bc46__testmultiplegenomes.RAST.CDS.948 or Vibrio_splendidus_S51_bc46__testmultiplegenomes.RAST.CDS.4090 or Vibrio_splendidus_S51_bc46__testmultiplegenomes.RAST.CDS.3102 or Vibrio_splendidus_S51_bc46__testmultiplegenomes.RAST.CDS.494 or Vibrio_splendidus_S51_bc46__testmultiplegenomes.RAST.CDS.492) or (Vibrio_splendidus_S51_bc46__testmultiplegenomes.RAST.CDS.493 or Vibrio_splendidus_S51_bc46__testmultiplegenomes.RAST.CDS.491)

7. L Alanine 2 oxoglutarate aminotransferase, EC 2.6.1.2
   2-Oxoglutarate + L-Alanine ⇌ Pyruvate + L-Glutamate  (cytosol)
   Genes: Vibrio_splendidus_S51_bc46__testmultiplegenomes.RAST.CDS.897

8. L Glutamate ammonia ligase ADP forming, EC 6.3.1.2
   ATP + Ammonium + L-Glutamate → H+ + ADP + Phosphate + L-Glutamine  (cytosol)
   Genes: Vibrio_splendidus_S51_bc46__testmultiplegenomes.RAST.CDS.85

9. L Glutamine amidohydrolase, EC 3.5.1.2, 3.5.1.38, 6.3.5.4
   H2O + L-Glutamine → Ammonium + L-Glutamate  (cytosol)
   Genes: Vibrio_splendidus_S51_bc46__testmultiplegenomes.RAST.CDS.2741 or Vibrio_splendidus_S51_bc46__testmultiplegenomes.RAST.CDS.482 or Vibrio_splendidus_S51_bc46__testmultiplegenomes.RAST.CDS.481

10. L glutamate 1 carboxy lyase 4 aminobutanoate forming, EC 4.1.1.15
   H+ + L-Glutamate → CO2 + 4-Aminobutanoate  (cytosol)
   Genes: Vibrio_splendidus_S51_bc46__testmultiplegenomes.RAST.CDS.1218

11. 4 aminobutanoate 2 oxoglutarate aminotransferase, EC 2.6.1.19
   2-Oxoglutarate + 4-Aminobutanoate ⇌ L-Glutamate + Succinic semialdehyde  (cytosol)
   Genes: Vibrio_splendidus_S51_bc46__testmultiplegenomes.RAST.CDS.3372

12. S 1 pyrroline 5 carboxylate NADP plus oxidoreductase, EC 1.5.1.12
   2 H2O + NADP+ + 1-Pyrroline-5-carboxylate ⇌ H+ + NADPH + L-Glutamate  (cytosol)
   Genes: Vibrio_splendidus_S51_bc46__testmultiplegenomes.RAST.CDS.4199

13. L glutamine D fructose 6 phosphate isomerase deaminating, EC 2.6.1.16
   L-Glutamine + D-Fructose 6-phosphate ⇌ L-Glutamate + D-Glucosamine 6-phosphate  (cytosol)
   Genes: Vibrio_splendidus_S51_bc46__testmultiplegenomes.RAST.CDS.405

14. Succinate semialdehyde NADP plus oxidoreductase, EC 1.2.1.16, 1.2.1.79
   H2O + NADP+ + Succinic semialdehyde → 2 H+ + NADPH + Succinate  (cytosol)
   Genes: Vibrio_splendidus_S51_bc46__testmultiplegenomes.RAST.CDS.4591

15. L aspartate L glutamine amido ligase AMP forming, EC 6.3.5.4
   ATP + H2O + L-Glutamine + L-Aspartate → 2 H+ + Diphosphate + AMP + L-Glutamate + L-Asparagine  (cytosol)
   Genes: Vibrio_splendidus_S51_bc46__testmultiplegenomes.RAST.CDS.186 or Vibrio_splendidus_S51_bc46__testmultiplegenomes.RAST.CDS.2336

16. L Asparagine amidohydrolase, EC 3.5.1.1, 3.5.1.38
   H2O + L-Asparagine → Ammonium + L-Aspartate  (cytosol)
   Genes: Vibrio_splendidus_S51_bc46__testmultiplegenomes.RAST.CDS.2242

17. L Aspartic acid oxygen oxidoreductase deaminating, EC 1.4.3.16, 1.4.3.2
   H2O + O2 + L-Aspartate → Ammonium + Hydrogen peroxide + Oxaloacetate  (cytosol)
   Genes: Vibrio_splendidus_S51_bc46__testmultiplegenomes.RAST.CDS.2701

18. L aspartate 4 carboxy lyase L alanine forming, EC 4.1.1.12
   H+ + L-Aspartate → CO2 + L-Alanine  (cytosol)
   Genes: Vibrio_splendidus_S51_bc46__testmultiplegenomes.RAST.CDS.3185

19. L Alanine glyoxylate aminotransferase, EC 2.6.1.44
   Glyoxylate + L-Alanine ⇌ Pyruvate + Glycine  (cytosol)
   Genes: Vibrio_splendidus_S51_bc46__testmultiplegenomes.RAST.CDS.325

20. L Alanine NAD plus oxidoreductase deaminating, EC 1.4.1.1
   H2O + NAD+ + L-Alanine ⇌ H+ + Ammonium + Pyruvate + NADH  (cytosol)
   Genes: Vibrio_splendidus_S51_bc46__testmultiplegenomes.RAST.CDS.1070

21. L Aspartate ammonia lyase, EC 3.5.1.38, 4.3.1.1
   L-Aspartate ⇌ Ammonium + Fumarate  (cytosol)
   Genes: Vibrio_splendidus_S51_bc46__testmultiplegenomes.RAST.CDS.2968

22. 2 Nomega L argininosuccinate arginine lyase fumarate forming, EC 4.3.2.1
   N(omega)-(L-Arginino)succinate ⇌ Fumarate + L-Arginine  (cytosol)
   Genes: Vibrio_splendidus_S51_bc46__testmultiplegenomes.RAST.CDS.2932

23. L Citrulline L aspartate ligase AMP forming, EC 6.3.4.5
   ATP + L-Aspartate + L-Citrulline → 2 H+ + Diphosphate + AMP + N(omega)-(L-Arginino)succinate  (cytosol)
   Genes: Vibrio_splendidus_S51_bc46__testmultiplegenomes.RAST.CDS.2933

Genes: Vibrio_splendidus_S51_bc46__testmultiplegenomes.RAST.CDS.4090, Vibrio_splendidus_S51_bc46__testmultiplegenomes.RAST.CDS.948, Vibrio_splendidus_S51_bc46__testmultiplegenomes.RAST.CDS.494, Vibrio_splendidus_S51_bc46__testmultiplegenomes.RAST.CDS.492, Vibrio_splendidus_S51_bc46__testmultiplegenomes.RAST.CDS.3102, Vibrio_splendidus_S51_bc46__testmultiplegenomes.RAST.CDS.493, Vibrio_splendidus_S51_bc46__testmultiplegenomes.RAST.CDS.491, Vibrio_splendidus_S51_bc46__testmultiplegenomes.RAST.CDS.2685, Vibrio_splendidus_S51_bc46__testmultiplegenomes.RAST.CDS.1697, Vibrio_splendidus_S51_bc46__testmultiplegenomes.RAST.CDS.85, Vibrio_splendidus_S51_bc46__testmultiplegenomes.RAST.CDS.2741, Vibrio_splendidus_S51_bc46__testmultiplegenomes.RAST.CDS.482, Vibrio_splendidus_S51_bc46__testmultiplegenomes.RAST.CDS.481, Vibrio_splendidus_S51_bc46__testmultiplegenomes.RAST.CDS.897, Vibrio_splendidus_S51_bc46__testmultiplegenomes.RAST.CDS.1218, Vibrio_splendidus_S51_bc46__testmultiplegenomes.RAST.CDS.4347, Vibrio_splendidus_S51_bc46__testmultiplegenomes.RAST.CDS.3392, Vibrio_splendidus_S51_bc46__testmultiplegenomes.RAST.CDS.4274, Vibrio_splendidus_S51_bc46__testmultiplegenomes.RAST.CDS.1234, Vibrio_splendidus_S51_bc46__testmultiplegenomes.RAST.CDS.2701, Vibrio_splendidus_S51_bc46__testmultiplegenomes.RAST.CDS.325, Vibrio_splendidus_S51_bc46__testmultiplegenomes.RAST.CDS.1070, Vibrio_splendidus_S51_bc46__testmultiplegenomes.RAST.CDS.3185, Vibrio_splendidus_S51_bc46__testmultiplegenomes.RAST.CDS.2242, Vibrio_splendidus_S51_bc46__testmultiplegenomes.RAST.CDS.1357, Vibrio_splendidus_S51_bc46__testmultiplegenomes.RAST.CDS.2968, Vibrio_splendidus_S51_bc46__testmultiplegenomes.RAST.CDS.186, Vibrio_splendidus_S51_bc46__testmultiplegenomes.RAST.CDS.2336, Vibrio_splendidus_S51_bc46__testmultiplegenomes.RAST.CDS.4199, Vibrio_splendidus_S51_bc46__testmultiplegenomes.RAST.CDS.4591, Vibrio_splendidus_S51_bc46__testmultiplegenomes.RAST.CDS.405, Vibrio_splendidus_S51_bc46__testmultiplegenomes.RAST.CDS.2932, Vibrio_splendidus_S51_bc46__testmultiplegenomes.RAST.CDS.3372, Vibrio_splendidus_S51_bc46__testmultiplegenomes.RAST.CDS.2933

Subsystem: Alanine, aspartate and glutamate metabolism